EMBL GEMs Bartonella birtlesii IBS 325: Threonine and Lysine Metabolism
Organism: Bartonella birtlesii IBS 325
12 reactions and 10 genes.
The model file names no subsystems; reactions are grouped by the subsystem or pathway that their identifiers have in BiGG, VMH, KEGG or MetaCyc, so a group may be only a fragment of its pathway.

- L-Aspartate + ATP ⇌ 4-Phospho-L-aspartate + ADP in the cytosol. Aspartate kinase (EC 2.7.2.4), encoded by WP_006589449.1.
- L-Aspartate 4-semialdehyde + NADP+ + Phosphate ⇌ 4-Phospho-L-aspartate + H+ + NADPH in the cytosol. Aspartate-semialdehyde dehydrogenase (EC 1.2.1.11), encoded by WP_006590379.1.
- L-Allo-threonine + NADP+ ⇌ L-2-Amino-3-oxobutanoate + H+ + NADPH in the cytosol. L-allo-threonine dehydrogenase (EC 1.1.1.381), no gene assigned.
- L-Homoserine + NADP+ ⇌ L-Aspartate 4-semialdehyde + H+ + NADPH in the cytosol. Homoserine dehydrogenase (NADPH) (EC 1.1.1.3), encoded by WP_006589583.1.
- L-Aspartate 4-semialdehyde + Pyruvate → 2,3-Dihydrodipicolinate + H+ + 2 H2O in the cytosol. Dihydrodipicolinate synthase, encoded by WP_006589256.1.
- 2,3-Dihydrodipicolinate + H+ + NADPH → NADP+ + 2,3,4,5-Tetrahydrodipicolinate in the cytosol. Dihydrodipicolinate reductase (NADPH) (EC 1.3.1.26), encoded by WP_006590124.1.
- H2O + Succinyl-CoA + 2,3,4,5-Tetrahydrodipicolinate → CoA + N-Succinyl-2-L-amino-6-oxoheptanedioate in the cytosol. Tetrahydrodipicolinate succinylase (EC 2.3.1.117), encoded by WP_006590028.1.
- 2-Oxoglutarate + N-Succinyl-LL-2,6-diaminoheptanedioate ⇌ L-Glutamate + N-Succinyl-2-L-amino-6-oxoheptanedioate in the cytosol. Succinyldiaminopimelate transaminase (EC 2.6.1.17), encoded by WP_017196164.1.
- H2O + N-Succinyl-LL-2,6-diaminoheptanedioate → LL-2,6-Diaminoheptanedioate + Succinate in the cytosol. Succinyl-diaminopimelate desuccinylase (EC 3.5.1.18), encoded by WP_006590010.1.
- LL-2,6-Diaminoheptanedioate ⇌ Meso-2,6-Diaminoheptanedioate in the cytosol. Diaminopimelate epimerase (EC 5.1.1.7), no gene assigned.
- Meso-2,6-Diaminoheptanedioate + H+ → CO2 + L-Lysine in the cytosol. Diaminopimelate decarboxylase (EC 4.1.1.20), encoded by WP_006590281.1.
- H2O + O-Phospho-L-homoserine → Phosphate + L-Threonine in the cytosol. Threonine synthase (EC 4.2.3.1), encoded by WP_006589205.1.